Gene set: KEGG_HISTONE_H1/5
Species: Populus trichocarpa
Database: PlantGSEA
Description: histone H1/5

Genes (3):
Potri.002G043100, Potri.005G116600, Potri.005G219800
